L-threonine biosynthesis in Niabella soli DSM 19437

Class: Amino-acid biosynthesis. Proteins placed by automatic annotation (unreviewed entries).

Sub-pathway: L-threonine from L-aspartate
Step 1 of 5: aspartate kinase (EC 2.7.2.4). Genes: NIASO_00410 (W0EYA1), NIASO_05425 (W0EYZ3)
  L-aspartate + ATP = 4-phospho-L-aspartate + ADP [RHEA:23776]
Step 1 of 5: aspartate kinase (EC 2.7.2.4); homoserine dehydrogenase (EC 1.1.1.3). Genes: NIASO_19945 (W0F199)
  L-aspartate + ATP = 4-phospho-L-aspartate + ADP [RHEA:23776]
  L-homoserine + NAD(+) = L-aspartate 4-semialdehyde + NADH + H(+) [RHEA:15757]
  L-homoserine + NADP(+) = L-aspartate 4-semialdehyde + NADPH + H(+) [RHEA:15761]
Step 2 of 5: aspartate-semialdehyde dehydrogenase (EC 1.2.1.11). Genes: asd (NIASO_18055, W0F410)
  L-aspartate 4-semialdehyde + phosphate + NADP(+) = 4-phospho-L-aspartate + NADPH + H(+) [RHEA:24284]
Step 3 of 5: homoserine dehydrogenase (EC 1.1.1.3). Genes: NIASO_07865 (W0EWD6)
  L-homoserine + NADP(+) = L-aspartate 4-semialdehyde + NADPH + H(+) [RHEA:15761]
Step 4 of 5: homoserine kinase (EC 2.7.1.39). Genes: thrB (NIASO_19950, W0F653)
  L-homoserine + ATP = O-phospho-L-homoserine + ADP + H(+) [RHEA:13985]
Step 5 of 5: threonine synthase (EC 4.2.3.1). Genes: NIASO_19955 (W0F1E7)
  O-phospho-L-homoserine + H2O = L-threonine + phosphate [RHEA:10840]
